Pathogenic Escherichia coli infection - Candidatus Blochmanniella chromaiodes
KEGG pathway bchr05130
Organism: Candidatus Blochmanniella chromaiodes (Prokaryotes > Bacteria > Enterobacteria > Blochmanniella)
Derived from the reference map by orthology, which does not show that the pathway is active here.
Class: Human Diseases > Infectious disease: bacterial

Genes
* gapA (BCHRO640_465): glyceraldehyde-3-phosphate dehydrogenase [K00134; EC 1.2.1.12]
